MapMan bin: cell > vesicle transport;protein > targeting > secretory pathway > ER;DNA
Species: Chlamydomonas reinhardtii
Database: MapMan bin assignment (MapMan 3, JGI v5.5)
Parent bin: cell > vesicle transport;protein > targeting > secretory pathway
Child terms with annotated genes: cell > vesicle transport;protein > targeting > secretory pathway > ER;DNA > unspecified (1)

cell > vesicle transport;protein > targeting > secretory pathway > ER;DNA > unspecified (1):
CHLRE_03g196900v5
